Lipid IV(A) biosynthesis in Pleomorphomonas diazotrophica

Class: Glycolipid biosynthesis. Proteins placed by automatic annotation (unreviewed entries).

Sub-pathway: lipid IV(A) from (3R)-3-hydroxytetradecanoyl-[acyl-carrier-protein] and UDP-N-acetyl-alpha-D-glucosamine
Step 1 of 6: acyl-[acyl-carrier-protein]--UDP-N-acetylglucosamine O-acyltransferase (EC 2.3.1.129). Genes: lpxA (CXZ10_18020, A0A1I4TRB4)
  a (3R)-hydroxyacyl-[ACP] + UDP-N-acetyl-alpha-D-glucosamine = a UDP-3-O-[(3R)-3-hydroxyacyl]-N-acetyl-alpha-D-glucosamine + holo-[ACP] [RHEA:67812]
Step 2 of 6: UDP-3-O-acyl-N-acetylglucosamine deacetylase (EC 3.5.1.108). Genes: lpxC (CXZ10_01240, A0A1I4VEK5)
  a UDP-3-O-[(3R)-3-hydroxyacyl]-N-acetyl-alpha-D-glucosamine + H2O = a UDP-3-O-[(3R)-3-hydroxyacyl]-alpha-D-glucosamine + acetate [RHEA:67816]
Step 6 of 6: tetraacyldisaccharide 4'-kinase (EC 2.7.1.130). Genes: lpxK (CXZ10_18245, A0A1I4TTU4)
  a lipid A disaccharide + ATP = a lipid IVA + ADP + H(+) [RHEA:67840]
